EMBL GEMs Jeotgalicoccus marinus DSM 19772: Reactions with no subsystem
Organism: Jeotgalicoccus marinus DSM 19772
11 reactions and 9 genes.

reaction | equation | compartment | EC | gene rule | PMID
Alcohol dehydrogenase (propanol) | NAD+ + 1-Propanol ⇌ H+ + NADH + Propanal | cytosol | 1.1.1.202 | WP_026865984.1 or WP_035856687.1 | -
Cystathionine b synthase | L-Homocysteine + L-Serine → H2O + L Cystathionine | cytosol | - | - | -
Cystathionine g lyase | H2O + L Cystathionine → 2-Oxobutanoate + L-Cysteine + Ammonium | cytosol | - | WP_026865957.1 | -
Cysteine lyase (nadph) | L-Cysteine + H+ + NADPH → L-Alanine + Hydrogen sulfide + NADP+ | cytosol | - | WP_026867116.1 | -
Biomass reaction | 0.000215957 10-Formyltetrahydrofolate + 0.497466 L-Alanine + 0.000215957 S-Adenosyl-L-methionine + 0.286451 L-Arginine + 0.233442 L-Asparagine + 0.233442 L-Aspartate + 52.4155 ATP + 0.00504062 Calcium + 0.00504062 Chloride + 0.000557809 CoA + 9.68419e-05 Co2+ + 0.129292 CTP + 0.000686609 Cu2+ + 0.0886878 L-Cysteine + 0.0253397 DATP + 0.0261638 DCTP + 0.0261638 DGTP + 0.0253397 DTTP + 0.000215957 FAD + 0.00650293 Fe2+ + 0.00756142 Fe3+ + 0.254849 L-Glutamine + 0.254849 L-Glutamate + 0.59329 Glycine + 0.208303 GTP + 47.0666 H2O + 0.0917461 L-Histidine + 0.281354 L-Isoleucine + 0.189029 Potassium + 0.436303 L-Leucine + 0.332324 L-Lysine + 0.148832 L-Methionine + 0.00840103 Magnesium + 0.000215957 5,10-Methylenetetrahydrofolate + 0.000669178 Mn2+ + 9.68419e-05 Menaquinol 8 + 0.00177318 NAD+ + 0.000432883 NADP+ + 0.179414 L-Phenylalanine + 0.214074 L-Proline + 0.000215957 Pyridoxal 5'-phosphate + 0.000215957 Riboflavin + 0.208977 L-Serine + 0.004201 Sulfate + 0.000215957 5,6,7,8-Tetrahydrofolate + 0.000215957 Thiamine diphosphate + 0.245675 L-Threonine + 0.0550478 L-Tryptophan + 0.133541 L-Tyrosine + 0.0968419 Undecaprenyl-diphospho-N-acetylmuramoyl-(N-acetylglucosamine)-L-ala-D-glu-meso-2,6-diaminopimeloyl-D-ala-D-ala + 0.139553 UTP + 0.409798 L-Valine + 0.000330231 Zinc → 52.2462 ADP + 52.2462 H+ + 52.242 Phosphate + 0.749462 Diphosphate | cytosol | - | - | -
SCYSSL | 2 Reduced glutathione + S-Sulfo-L-cysteine ⇌ L-Cysteine + Oxidized glutathione + H+ + Sulfite | cytosol | - | - | -
NAD(P)H-flavin oxidoreductase | Reduced FMN + NADP+ → FMN + H+ + NADPH | cytosol | 1.5.1.39 | WP_026866197.1 | -
Glutathione peroxidase | Oxidized glutathione + 2 H2O ⇌ 2 Reduced glutathione + Hydrogen peroxide | extracellular space | - | WP_035857287.1 | -
Acetohydroxy acid isomeroreductase | (S)-2-Acetolactate + H+ + NADPH → (R)-2,3-Dihydroxy-3-methylbutanoate + NADP+ | cytosol | 1.1.1.86 | WP_026867495.1 | -
Nicotinate phosphoribosyltransferase | Nicotinate D-ribonucleotide + Diphosphate ⇌ H+ + Nicotinate + 5-Phospho-alpha-D-ribose 1-diphosphate | cytosol | - | WP_026867149.1 | -
Phosphoglycerate mutase | 3-Phospho-D-glycerate ⇌ D-Glycerate 2-phosphate | cytosol | 5.4.2.12 | WP_026867322.1 | -